Organism: Cryobacterium gelidum. Proteins placed by automatic annotation (unreviewed entries).

Sub-pathway: D-ribose 5-phosphate from beta-D-ribopyranose
Step 2 of 2: ribokinase (EC 2.7.1.15). Genes: rbsK (E3T50_12015, A0A4R9ATV9), rbsK (E3T50_09780, A0A4R9AX50)
  D-ribose + ATP = D-ribose 5-phosphate + ADP + H(+) [RHEA:13697]

Pathway: D-ribose degradation (carbohydrate metabolism) in Cryobacterium gelidum.
